Organism: Brachypodium distachyon
Source: MapMan bin assignment (PLAZA 5.0)

Oxygen-dependent (1):
- LOC100832294 (oxygen-dependent coproporphyrinogen-III oxidase, chloroplastic)

MapMan bin: Coenzyme metabolism > tetrapyrrol biosynthesis > protoporphyrin IX formation > coproporphyrinogen III oxidase activities
Identifier: 7.12.4.2
Parent bin: Coenzyme metabolism > tetrapyrrol biosynthesis > protoporphyrin IX formation
Child terms with annotated genes: Coenzyme metabolism > tetrapyrrol biosynthesis > protoporphyrin IX formation > coproporphyrinogen III oxidase activities > oxygen-dependent coproporphyrinogen III oxidase (HemF) (1)
